Pathway: Butanoate metabolism - Streptococcus gwangjuensis
KEGG pathway sgw00650
Organism: Streptococcus gwangjuensis (Prokaryotes > Bacteria > Bacilli > Streptococcus)
Projected from a reference pathway through KEGG orthologs, so not all of it need apply to this organism.
Class: Metabolism > Carbohydrate metabolism

## Reactions
* Acetoacetyl-CoA + Acetyl-CoA => (S)-3-Hydroxy-3-methylglutaryl-CoA. (S)-3-Hydroxy-3-methylglutaryl-CoA + CoA <=> Acetyl-CoA + H2O + Acetoacetyl-CoA (R01978, EC 2.3.3.10). Catalysed by hydroxymethylglutaryl-CoA synthase: D7D53_01065.
* Propan-2-ol <=> Acetone. Propan-2-ol + NAD+ <=> Acetone + NADH + H+ (R10703, EC 1.1.1.-). Catalysed by alcohol dehydrogenase: D7D53_08355.
* Pyruvate => Acetyl-CoA. Acetyl-CoA + Formate <=> CoA + Pyruvate (R00212, EC 2.3.1.54). Catalysed by formate C-acetyltransferase: pflB (D7D53_00520).
* Pyruvate => (S)-2-Acetolactate. (S)-2-Acetolactate + CO2 <=> 2 Pyruvate (R00226, EC 2.2.1.6). Catalysed by acetolactate synthase I/II/III large subunit: D7D53_00470; acetolactate synthase I/III small subunit: ilvN (D7D53_00475).
* (S)-2-Acetolactate => (R)-Acetoin. (S)-2-Acetolactate <=> (R)-Acetoin + CO2 (R02948, EC 4.1.1.5). Catalysed by acetolactate decarboxylase: budA (D7D53_05365).
* Butanal => Butanoyl-CoA. Butanal + CoA + NAD+ <=> Butanoyl-CoA + NADH + H+ (R01172, EC 1.2.1.10). Catalysed by acetaldehyde dehydrogenase / alcohol dehydrogenase: D7D53_08255.

## Compounds on the reference map, across all species
Pyruvate; Acetyl-CoA; L-Glutamate; 2-Oxoglutarate; Succinate; Succinyl-CoA; Fumarate; Methanol; Butanoyl-CoA; Acetoacetate; Acetone; Succinate semialdehyde; Butanoic acid; Acetoacetyl-CoA; 4-Aminobutanoate; (S)-3-Hydroxy-3-methylglutaryl-CoA; (R)-Malate; Diacetyl; (R)-Acetoin; Crotonoyl-CoA; 4-Hydroxybutanoic acid; (R)-3-Hydroxybutanoate; (S)-3-Hydroxybutanoyl-CoA; Maleic acid; Butanal; (S)-Acetoin; Propan-2-ol; Vinylacetyl-CoA; Glutaconyl-1-CoA; Butanoylphosphate; 2-Hydroxyglutarate; (R,R)-Butane-2,3-diol; (S,S)-Butane-2,3-diol; 2-Hydroxyglutaryl-CoA; (R)-3-Hydroxybutanoyl-CoA; (R)-3-((R)-3-Hydroxybutanoyloxy)butanoate; (S)-2-Acetolactate; 1-Butanol; Poly-beta-hydroxybutyrate; 3-Butynoate; 3-Butyn-1-al; 3-Butyn-1-ol; 4-Hydroxybutyryl-CoA; Methyl acetate; meso-2,3-Butanediol; Propane; Butane

## Related pathways
* Glycolysis / Gluconeogenesis; Citrate cycle (TCA cycle); Alanine, aspartate and glutamate metabolism; Arginine and proline metabolism; Pyruvate metabolism; Vitamin B6 metabolism
